Organism: Martelella alba. Proteins placed by automatic annotation (unreviewed entries).

Sub-pathway: 2-amino-4-hydroxy-6-hydroxymethyl-7,8-dihydropteridine diphosphate from 7,8-dihydroneopterin triphosphate
Step 3 of 4: dihydroneopterin aldolase (EC 4.1.2.25). Genes: folK (FJU08_17755, A0A506U448)
  7,8-dihydroneopterin = 6-hydroxymethyl-7,8-dihydropterin + glycolaldehyde [RHEA:10540]

Sub-pathway: 7,8-dihydrofolate from 2-amino-4-hydroxy-6-hydroxymethyl-7,8-dihydropteridine diphosphate and 4-aminobenzoate
Step 1 of 2: dihydropteroate synthase (EC 2.5.1.15). Genes: folP (FJU08_17760, A0A506U6J0)
  (7,8-dihydropterin-6-yl)methyl diphosphate + 4-aminobenzoate = 7,8-dihydropteroate + diphosphate [RHEA:19949]
Step 2 of 2: tetrahydrofolate synthase (EC 6.3.2.17); dihydrofolate synthase (EC 6.3.2.12). Genes: FJU08_16615 (A0A506U3N4)
  (6S)-5,6,7,8-tetrahydrofolyl-(gamma-L-Glu)(n) + L-glutamate + ATP = (6S)-5,6,7,8-tetrahydrofolyl-(gamma-L-Glu)(n+1) + ADP + phosphate + H(+) [RHEA:10580]
  7,8-dihydropteroate + L-glutamate + ATP = 7,8-dihydrofolate + ADP + phosphate + H(+) [RHEA:23584]
  10-formyltetrahydrofolyl-(gamma-L-Glu)(n) + L-glutamate + ATP = 10-formyltetrahydrofolyl-(gamma-L-Glu)(n+1) + ADP + phosphate + H(+) [RHEA:51904]
  (6R)-5,10-methylenetetrahydrofolyl-(gamma-L-Glu)(n) + L-glutamate + ATP = (6R)-5,10-methylenetetrahydrofolyl-(gamma-L-Glu)(n+1) + ADP + phosphate + H(+) [RHEA:51912]

Sub-pathway: 5,6,7,8-tetrahydrofolate from 7,8-dihydrofolate
Step 1 of 1: dihydrofolate reductase (EC 1.5.1.3). Genes: FJU08_00975 (A0A506UIN2)
  (6S)-5,6,7,8-tetrahydrofolate + NADP(+) = 7,8-dihydrofolate + NADPH + H(+) [RHEA:15009]

Pathway: tetrahydrofolate biosynthesis (cofactor biosynthesis) in Martelella alba.
